Carnitine metabolism in Pseudomonas moorei

Class: Amine and polyamine metabolism. Proteins placed by automatic annotation (unreviewed entries).

Member: carnitine 3-dehydrogenase (EC 1.1.1.108). Genes: SAMN04490195_5069 (A0A1H1I9W6)
  carnitine + NAD(+) = 3-dehydrocarnitine + NADH + H(+) [RHEA:19265]
